Pathway: Glutathione metabolism - Rickettsia africae
KEGG pathway raf00480
Organism: Rickettsia africae (Prokaryotes > Bacteria > Alphaproteobacteria > Rickettsia)
Genes are placed on KEGG's reference pathway by orthology. The organism may not use every step.
Class: Metabolism > Metabolism of other amino acids

[Reactions]
Cys-Gly => Glycine + L-Cysteine. Cys-Gly + H2O <=> L-Cysteine + Glycine (R00899, EC 3.4.11.1). Catalysed by leucyl aminopeptidase: pepA (RAF_ORF0173).
RX + Glutathione => R-S-Glutathione. RX + Glutathione <=> Halide + R-S-Glutathione (R03522, EC 2.5.1.18). Catalysed by glutathione S-transferase: RAF_ORF0623.
R-S-Cysteinylglycine => S-Substituted L-cysteine + Glycine. R-S-Cysteinylglycine + H2O <=> S-Substituted L-cysteine + Glycine (R04951, EC 3.4.11.1). Catalysed by leucyl aminopeptidase: pepA.
NADP+ => NADPH. Isocitrate + NADP+ <=> 2-Oxoglutarate + CO2 + NADPH + H+ (R00267, EC 1.1.1.42). Catalysed by isocitrate dehydrogenase: icd (RAF_ORF0327).
